Pathway: DNA replication - Rothia kristinae
KEGG pathway rkr03030
Organism: Rothia kristinae (Prokaryotes > Bacteria > Actinomycetota > Rothia)
The steps and any description are KEGG's general ones. This genome's genes are matched to them by orthology.
Class: Genetic Information Processing > Replication and repair

## Genes
I6G21_00510: 3'-5' exonuclease [K02342; EC 2.7.7.7]
I6G21_04590: 3'-5' exoribonuclease [K02342; EC 2.7.7.7]
dnaE (I6G21_08015): DNA polymerase III subunit alpha [K02337; EC 2.7.7.7]
I6G21_02790: DNA polymerase III subunit gamma and tau [K02343; EC 2.7.7.7]
I6G21_05985: DNA polymerase III subunit delta' [K02341; EC 2.7.7.7]
holA (I6G21_09065): DNA polymerase III subunit delta [K02340; EC 2.7.7.7]
dnaN (I6G21_03955): DNA polymerase III subunit beta [K02338; EC 2.7.7.7]
dnaB (I6G21_03815): replicative DNA helicase [K02314; EC 5.6.2.3]
I6G21_07090: DNA primase [K02316; EC 2.7.7.101]
I6G21_03835: single-stranded DNA-binding protein [K03111]
I6G21_09940: single-stranded DNA-binding protein [K03111]
I6G21_06155: ribonuclease HI family protein [K03469; EC 3.1.26.4]
I6G21_10100: ribonuclease HII [K03470; EC 3.1.26.4]
ligA (I6G21_06995): NAD-dependent DNA ligase LigA [K01972; EC 6.5.1.2]
